Clusters of the STRING functional association network
Organism: Streptomyces sclerotialus
Each line gives the genes, then the name.

GCA_000720555_04572; GCA_000720555_04576; GCA_000720555_04577; GCA_000720555_04578; GCA_000720555_04579 -> Mixed, incl. SURF1 family, and Ether hydrolase activity
GCA_000720555_00018; GCA_000720555_00019; GCA_000720555_01041; GCA_000720555_01043; GCA_000720555_01044 -> Haloacid dehalogenase-like hydrolase, and Helix_turn_helix ASNC type
GCA_000720555_00920; GCA_000720555_00921; GCA_000720555_04216; GCA_000720555_04220; GCA_000720555_04221; GCA_000720555_04222; GCA_000720555_05960 -> Mixed, incl. Methyltransferase domain, and Antibiotic resistance
GCA_000720555_02351; GCA_000720555_02352; GCA_000720555_02357; GCA_000720555_02358; GCA_000720555_04740; GCA_000720555_04742; GCA_000720555_04743; GCA_000720555_04744; GCA_000720555_04745; GCA_000720555_04746; GCA_000720555_04747; GCA_000720555_04748; GCA_000720555_04749; GCA_000720555_04750; GCA_000720555_04751; GCA_000720555_04752; GCA_000720555_05518 -> Mostly uncharacterized, incl. Peptidoglycan binding, and Glycosyl transferases group 1
GCA_000720555_04742; GCA_000720555_04743; GCA_000720555_04744; GCA_000720555_04745; GCA_000720555_04746; GCA_000720555_04747; GCA_000720555_04748; GCA_000720555_04749; GCA_000720555_04750; GCA_000720555_04751; GCA_000720555_04752 -> Mostly uncharacterized, incl. Peptidoglycan binding, and Glycosyl transferases group 1
GCA_000720555_04747; GCA_000720555_04748; GCA_000720555_04749; GCA_000720555_04750; GCA_000720555_04751; GCA_000720555_04752 -> Mixed, incl. Peptidoglycan binding, and Alpha/beta hydrolase family
GCA_000720555_04742; GCA_000720555_04743; GCA_000720555_04744; GCA_000720555_04745; GCA_000720555_04746 -> Mixed, incl. Glycosyl transferases group 1, and Biosynthesis of enediyne antibiotics
GCA_000720555_02351; GCA_000720555_02352; GCA_000720555_02357; GCA_000720555_02358; GCA_000720555_05518 -> Mixed, incl. Mycobacterial 4 TMS phage holin, superfamily IV, and Lactone catabolic process
GCA_000720555_00176; GCA_000720555_00177; GCA_000720555_00179; GCA_000720555_00180; GCA_000720555_00647; GCA_000720555_00648; GCA_000720555_00649; GCA_000720555_00805; GCA_000720555_00806; GCA_000720555_00807; GCA_000720555_00809; GCA_000720555_00810; GCA_000720555_00811; GCA_000720555_00812; GCA_000720555_00813; GCA_000720555_00815; GCA_000720555_01566; GCA_000720555_01567; GCA_000720555_03619; GCA_000720555_04437; GCA_000720555_04438; GCA_000720555_06037; GCA_000720555_07155; GCA_000720555_07163 -> Mixed, incl. CBS domain, and L-ascorbic acid metabolic process
GCA_000720555_00176; GCA_000720555_00177; GCA_000720555_00179; GCA_000720555_00180; GCA_000720555_00647; GCA_000720555_00648; GCA_000720555_00649; GCA_000720555_03619; GCA_000720555_04437; GCA_000720555_04438; GCA_000720555_07155; GCA_000720555_07163 -> Mixed, incl. L-ascorbic acid metabolic process, and D-serine metabolic process
GCA_000720555_03619; GCA_000720555_04437; GCA_000720555_04438; GCA_000720555_07155; GCA_000720555_07163 -> L-ascorbic acid metabolic process, and D-serine metabolic process
GCA_000720555_00805; GCA_000720555_00806; GCA_000720555_00807; GCA_000720555_00809; GCA_000720555_00810; GCA_000720555_00811; GCA_000720555_00812; GCA_000720555_00813; GCA_000720555_00815; GCA_000720555_01566; GCA_000720555_01567; GCA_000720555_06037 -> Mixed, incl. CBS domain, and Glucose dehydrogenase C-terminus
GCA_000720555_00807; GCA_000720555_00809; GCA_000720555_00810; GCA_000720555_00811; GCA_000720555_00815 -> Mixed, incl. Mismatch base pair DNA N-glycosylase activity, and Transporter associated domain
GCA_000720555_00166; GCA_000720555_00167; GCA_000720555_00232; GCA_000720555_00233; GCA_000720555_00234; GCA_000720555_00235; GCA_000720555_00236; GCA_000720555_01134; GCA_000720555_01135; GCA_000720555_02151; GCA_000720555_02152; GCA_000720555_02153; GCA_000720555_02154; GCA_000720555_02155; GCA_000720555_02156; GCA_000720555_02209; GCA_000720555_02210; GCA_000720555_02211; GCA_000720555_02212; GCA_000720555_02439; GCA_000720555_02440; GCA_000720555_02441; GCA_000720555_02442; GCA_000720555_02443; GCA_000720555_03666; GCA_000720555_03667; GCA_000720555_03688; GCA_000720555_04793; GCA_000720555_04794; GCA_000720555_04795; GCA_000720555_04796; GCA_000720555_04797; GCA_000720555_04798; GCA_000720555_04799; GCA_000720555_04800; GCA_000720555_04801; GCA_000720555_04802; GCA_000720555_04803; GCA_000720555_04804; GCA_000720555_04805; GCA_000720555_04806; GCA_000720555_06296; GCA_000720555_06297; GCA_000720555_06298; GCA_000720555_06299; GCA_000720555_06300; GCA_000720555_06301; GCA_000720555_06302; GCA_000720555_06303; GCA_000720555_06304; GCA_000720555_06305; GCA_000720555_06306; GCA_000720555_06307; GCA_000720555_06593; GCA_000720555_06594; GCA_000720555_06595; GCA_000720555_06596; GCA_000720555_06597 -> Mixed, incl. Peptide transport, and Peptide transmembrane transporter activity
GCA_000720555_00166; GCA_000720555_00167; GCA_000720555_00232; GCA_000720555_00233; GCA_000720555_00234; GCA_000720555_00235; GCA_000720555_00236; GCA_000720555_01134; GCA_000720555_01135; GCA_000720555_02151; GCA_000720555_02152; GCA_000720555_02153; GCA_000720555_02154; GCA_000720555_02155; GCA_000720555_02156; GCA_000720555_02209; GCA_000720555_02210; GCA_000720555_02211; GCA_000720555_02212; GCA_000720555_02439; GCA_000720555_02440; GCA_000720555_02441; GCA_000720555_02442; GCA_000720555_02443; GCA_000720555_03666; GCA_000720555_03667; GCA_000720555_04793; GCA_000720555_04794; GCA_000720555_04795; GCA_000720555_04796; GCA_000720555_04797; GCA_000720555_04798; GCA_000720555_04799; GCA_000720555_04800; GCA_000720555_04801; GCA_000720555_04802; GCA_000720555_04803; GCA_000720555_04804; GCA_000720555_04805; GCA_000720555_04806; GCA_000720555_06593; GCA_000720555_06594; GCA_000720555_06595; GCA_000720555_06596; GCA_000720555_06597 -> Peptide transport, and Bacterial extracellular solute-binding proteins, family 5 Middle
GCA_000720555_00166; GCA_000720555_00167; GCA_000720555_00232; GCA_000720555_00233; GCA_000720555_00234; GCA_000720555_00235; GCA_000720555_00236; GCA_000720555_02209; GCA_000720555_02210; GCA_000720555_02211; GCA_000720555_02212; GCA_000720555_02439; GCA_000720555_02440; GCA_000720555_02441; GCA_000720555_02442; GCA_000720555_02443; GCA_000720555_03666; GCA_000720555_03667; GCA_000720555_04793; GCA_000720555_04794; GCA_000720555_04795; GCA_000720555_04796; GCA_000720555_04797; GCA_000720555_04798; GCA_000720555_04799; GCA_000720555_04800; GCA_000720555_04801; GCA_000720555_04802; GCA_000720555_04803; GCA_000720555_04804; GCA_000720555_04805; GCA_000720555_04806; GCA_000720555_06593; GCA_000720555_06594; GCA_000720555_06595; GCA_000720555_06596; GCA_000720555_06597 -> Peptide transport, and Bacterial extracellular solute-binding proteins, family 5 Middle
GCA_000720555_00166; GCA_000720555_00167; GCA_000720555_02209; GCA_000720555_02210; GCA_000720555_02211; GCA_000720555_02212; GCA_000720555_02439; GCA_000720555_02440; GCA_000720555_02441; GCA_000720555_02442; GCA_000720555_02443; GCA_000720555_03666; GCA_000720555_03667; GCA_000720555_04793; GCA_000720555_04794; GCA_000720555_04795; GCA_000720555_04796; GCA_000720555_04797; GCA_000720555_04798; GCA_000720555_04799; GCA_000720555_04800; GCA_000720555_04801; GCA_000720555_04802; GCA_000720555_04803; GCA_000720555_04804; GCA_000720555_04805; GCA_000720555_04806; GCA_000720555_06593; GCA_000720555_06594; GCA_000720555_06595; GCA_000720555_06596; GCA_000720555_06597 -> Mixed, incl. Oligopeptide/dipeptide transporter, C-terminal region, and Bacterial extracellular solute-binding proteins, family 5 Middle
GCA_000720555_00166; GCA_000720555_00167; GCA_000720555_02209; GCA_000720555_02210; GCA_000720555_02211; GCA_000720555_02212; GCA_000720555_02439; GCA_000720555_02440; GCA_000720555_02441; GCA_000720555_02442; GCA_000720555_02443; GCA_000720555_03666; GCA_000720555_03667; GCA_000720555_04793; GCA_000720555_04794; GCA_000720555_04795; GCA_000720555_04796; GCA_000720555_04797; GCA_000720555_04798; GCA_000720555_04799; GCA_000720555_04800; GCA_000720555_04801; GCA_000720555_04802; GCA_000720555_04803; GCA_000720555_04804; GCA_000720555_04805; GCA_000720555_04806 -> Mixed, incl. Oligopeptide/dipeptide transporter, C-terminal region, and Bacterial extracellular solute-binding proteins, family 5 Middle
GCA_000720555_00166; GCA_000720555_00167; GCA_000720555_02209; GCA_000720555_02210; GCA_000720555_02211; GCA_000720555_02212; GCA_000720555_03666; GCA_000720555_03667; GCA_000720555_04793; GCA_000720555_04794; GCA_000720555_04795; GCA_000720555_04796; GCA_000720555_04797; GCA_000720555_04798; GCA_000720555_04799; GCA_000720555_04800; GCA_000720555_04801; GCA_000720555_04802; GCA_000720555_04803; GCA_000720555_04804; GCA_000720555_04805; GCA_000720555_04806 -> Peptide transport, and Bacterial extracellular solute-binding proteins, family 5 Middle
GCA_000720555_00166; GCA_000720555_00167; GCA_000720555_02209; GCA_000720555_02210; GCA_000720555_02211; GCA_000720555_03667; GCA_000720555_04798; GCA_000720555_04799; GCA_000720555_04800; GCA_000720555_04801; GCA_000720555_04802 -> Mixed, incl. Oligopeptide/dipeptide transporter, C-terminal region, and Bacterial extracellular solute-binding proteins, family 5 Middle
GCA_000720555_00166; GCA_000720555_00167; GCA_000720555_02209; GCA_000720555_02210; GCA_000720555_02211; GCA_000720555_03667 -> Bacterial extracellular solute-binding proteins, family 5 Middle, and Peptide transport
GCA_000720555_04798; GCA_000720555_04799; GCA_000720555_04800; GCA_000720555_04801; GCA_000720555_04802 -> Oligopeptide/dipeptide transporter, C-terminal region, and N-terminal TM domain of oligopeptide transport permease C
GCA_000720555_01032; GCA_000720555_01989; GCA_000720555_02431; GCA_000720555_02432; GCA_000720555_02433; GCA_000720555_02434; GCA_000720555_02513; GCA_000720555_03373; GCA_000720555_03437; GCA_000720555_03731; GCA_000720555_03945; GCA_000720555_04539; GCA_000720555_04540; GCA_000720555_04681; GCA_000720555_04682; GCA_000720555_04776; GCA_000720555_05623; GCA_000720555_05800; GCA_000720555_05801 -> Base excision repair, and SpoOM protein
GCA_000720555_04793; GCA_000720555_04794; GCA_000720555_04795; GCA_000720555_04796; GCA_000720555_04797 -> Oligopeptide/dipeptide transporter, C-terminal region, and N-terminal TM domain of oligopeptide transport permease C
GCA_000720555_01032; GCA_000720555_01989; GCA_000720555_02513; GCA_000720555_03373; GCA_000720555_03437; GCA_000720555_03731; GCA_000720555_03945; GCA_000720555_04539; GCA_000720555_04540; GCA_000720555_05623 -> Base-excision repair, and Exodeoxyribonuclease III activity
GCA_000720555_02439; GCA_000720555_02440; GCA_000720555_02441; GCA_000720555_02442; GCA_000720555_02443 -> Oligopeptide/dipeptide transporter, C-terminal region, and N-terminal TM domain of oligopeptide transport permease C
GCA_000720555_06593; GCA_000720555_06594; GCA_000720555_06595; GCA_000720555_06596; GCA_000720555_06597 -> Oligopeptide/dipeptide transporter, C-terminal region, and N-terminal TM domain of oligopeptide transport permease C
GCA_000720555_00232; GCA_000720555_00233; GCA_000720555_00234; GCA_000720555_00235; GCA_000720555_00236 -> Peptide transport, and Bacterial extracellular solute-binding proteins, family 5 Middle
GCA_000720555_02513; GCA_000720555_03437; GCA_000720555_03731; GCA_000720555_03945; GCA_000720555_05623 -> Exodeoxyribonuclease III activity, and Iron-sulpphur binding domain in DNA-(apurinic or apyrimidinic site) lyase (subfamily of ENDO3)
GCA_000720555_02152; GCA_000720555_02153; GCA_000720555_02154; GCA_000720555_02155; GCA_000720555_02156 -> Mixed, incl. Nickel cation transport, and Oligopeptide/dipeptide transporter, C-terminal region
GCA_000720555_06296; GCA_000720555_06297; GCA_000720555_06298; GCA_000720555_06299; GCA_000720555_06300; GCA_000720555_06301; GCA_000720555_06302; GCA_000720555_06303; GCA_000720555_06304; GCA_000720555_06305; GCA_000720555_06306; GCA_000720555_06307 -> Mostly uncharacterized, incl. BNR repeat-like domain, and Pyridoxal phosphate biosynthetic protein PdxA
GCA_000720555_06300; GCA_000720555_06301; GCA_000720555_06302; GCA_000720555_06303; GCA_000720555_06304 -> Mixed, incl. Oligopeptide/dipeptide transporter, C-terminal region, and Bacterial extracellular solute-binding proteins, family 5 Middle
GCA_000720555_03380; GCA_000720555_03381; GCA_000720555_03382; GCA_000720555_03383; GCA_000720555_03384; GCA_000720555_03385; GCA_000720555_03386; GCA_000720555_03387; GCA_000720555_03388; GCA_000720555_03389 -> Mixed, incl. Cysteine synthase activity, and Intramolecular lyase activity
GCA_000720555_03380; GCA_000720555_03381; GCA_000720555_03382; GCA_000720555_03384; GCA_000720555_03385 -> Mixed, incl. Cysteine synthase activity, and malonyl-CoA metabolic process
GCA_000720555_01066; GCA_000720555_01067; GCA_000720555_02141; GCA_000720555_02142; GCA_000720555_02143; GCA_000720555_02230; GCA_000720555_02231; GCA_000720555_02232; GCA_000720555_02506; GCA_000720555_02507; GCA_000720555_02508; GCA_000720555_02509; GCA_000720555_02535; GCA_000720555_02688; GCA_000720555_02845; GCA_000720555_02846; GCA_000720555_02847; GCA_000720555_02848; GCA_000720555_04505; GCA_000720555_04506; GCA_000720555_04507; GCA_000720555_04508; GCA_000720555_04807; GCA_000720555_04809; GCA_000720555_05295; GCA_000720555_05296; GCA_000720555_05297; GCA_000720555_06899; GCA_000720555_06900; GCA_000720555_06901; GCA_000720555_06902; GCA_000720555_06903; GCA_000720555_06904; GCA_000720555_06905; GCA_000720555_06906; GCA_000720555_06907; GCA_000720555_06908; GCA_000720555_06934; GCA_000720555_06935; GCA_000720555_06936; GCA_000720555_06937; GCA_000720555_06938 -> Amino acid transport, and Bacterial periplasmic substrate-binding proteins
